(R)-mevalonate biosynthesis in Fusarium venenatum

Class: Metabolic intermediate biosynthesis. Proteins placed by automatic annotation (unreviewed entries).

Sub-pathway: (R)-mevalonate from acetyl-CoA
Step 3 of 3: hydroxymethylglutaryl-CoA reductase (NADPH) (EC 1.1.1.34). Genes: A0A2L2T647
  (R)-mevalonate + 2 NADP(+) + CoA = (3S)-3-hydroxy-3-methylglutaryl-CoA + 2 NADPH + 2 H(+) [RHEA:15989]
